Organism: Neolewinella litorea. Proteins placed by automatic annotation (unreviewed entries).

Sub-pathway: 7,8-diaminononanoate from 8-amino-7-oxononanoate (SAM route)
Step 1 of 1: adenosylmethionine--8-amino-7-oxononanoate transaminase (EC 2.6.1.62). Genes: bioA (E4021_00430, A0A4S4NPU2)
  (8S)-8-amino-7-oxononanoate + S-adenosyl-L-methionine = S-adenosyl-4-methylsulfanyl-2-oxobutanoate + (7R,8S)-7,8-diammoniononanoate [RHEA:16861]

Sub-pathway: biotin from 7,8-diaminononanoate
Step 1 of 2: dethiobiotin synthase (EC 6.3.3.3). Genes: bioD (E4021_09690, A0A4V3XL87)
  (7R,8S)-7,8-diammoniononanoate + CO2 + ATP = (4R,5S)-dethiobiotin + ADP + phosphate + 3 H(+) [RHEA:15805]
  (7R,8S)-8-amino-7-(carboxyamino)nonanoate + ATP = (4R,5S)-dethiobiotin + ADP + phosphate + H(+) [RHEA:63684]
Step 2 of 2: biotin synthase (EC 2.8.1.6). Genes: bioB (E4021_01560, A0A4S4NYH3)
  (4R,5S)-dethiobiotin + (sulfur carrier)-SH + 2 reduced [2Fe-2S]-[ferredoxin] + 2 S-adenosyl-L-methionine = (sulfur carrier)-H + biotin + 2 5'-deoxyadenosine + 2 L-methionine + 2 oxidized [2Fe-2S]-[ferredoxin] [RHEA:22060]

Pathway: biotin biosynthesis (cofactor biosynthesis) in Neolewinella litorea.
